Organism: Hyunsoonleella pacifica. Proteins placed by automatic annotation (unreviewed entries).

Sub-pathway: glutathione from L-cysteine and L-glutamate
Step 2 of 2: glutathione synthase (EC 6.3.2.3). Genes: gshB (EYD46_16900, A0A4Q9FIU8)
  gamma-L-glutamyl-L-cysteine + glycine + ATP = glutathione + ADP + phosphate + H(+) [RHEA:13557]

Pathway: glutathione biosynthesis (sulfur metabolism) in Hyunsoonleella pacifica.
